RNA processing > pre-mRNA splicing > U2-type-intron-specific major spliceosome > U4/U6 small nuclear ribonucleoprotein particle (snRNP) > protein factor (PRPF4)
Setaria italica, MapMan bin assignment (PLAZA 5.0)

Identifier: 16.2.1.3.2
Parent bin: RNA processing > pre-mRNA splicing > U2-type-intron-specific major spliceosome > U4/U6 small nuclear ribonucleoprotein particle (snRNP)

Genes assigned to this bin (1):
- Seita.9G401600
